Regulon: Prupe.2G070600 targets
Species: Prunus persica
Database: PlantRegMap
Method: promoter motif matches that lie in conserved elements or pass the FunTFBS conservation filter

Targets with a functional binding site (FunTFBS) (13):
Prupe.3G306900 Prupe.3G195700 Prupe.6G300300 Prupe.6G188000 Prupe.4G076000 Prupe.6G054400 Prupe.6G012900 Prupe.5G082100 Prupe.6G300200 Prupe.3G158000 Prupe.3G195800 Prupe.3G196100 Prupe.3G249500

Targets with a motif in a conserved element (51):
Prupe.6G235900, Prupe.3G136200, Prupe.3G067400, Prupe.6G198800, Prupe.2G184200, Prupe.5G176300, Prupe.8G112900, Prupe.7G202600, Prupe.8G254700, Prupe.4G186800, Prupe.6G101900, Prupe.4G044500, Prupe.3G267100, Prupe.3G061600, Prupe.7G093200, Prupe.6G274500, Prupe.1G573600, Prupe.8G014800, Prupe.4G271200, Prupe.5G073800, Prupe.8G017700, Prupe.8G183100, Prupe.3G106900, Prupe.6G071900, Prupe.3G274900,
Prupe.8G126900, Prupe.6G338600, Prupe.6G354700, Prupe.7G173500, Prupe.4G088200, Prupe.4G285600, Prupe.3G060900, Prupe.3G113100, Prupe.7G237500, Prupe.8G125200, Prupe.6G161200, Prupe.3G191900, Prupe.7G091000, Prupe.2G185700, Prupe.8G183200, Prupe.6G186700, Prupe.4G029300, Prupe.3G307500, Prupe.1G011500, Prupe.2G235800, Prupe.3G207100, Prupe.4G105600, Prupe.4G059500, Prupe.3G179400, Prupe.2G154700,
Prupe.3G095500
